ascorbate glutathione cycle

Organism: Solanum lycopersicum
Source: LycoCyc Gramene table (computationally predicted pathway/genome database)
The source copy stores no step order; order and directions below are inferred from shared metabolites.

Identifier: PWY-2261
Synonyms: hydrogen peroxide detoxification
Pathway class: Reactive Oxygen Species Degradation
Evidence in the reference record: computational

Summary (from the reference record of this pathway):
Many metabolic processes, including respiration, photosynthetic electron transport and oxidation of glycolate in photorespiration, generate active oxygen species such as singleton oxygen and hydrogen peroxide. The toxic singleton oxygen and hydrogen peroxide can damage membrane lipids and certain enzymes and thus interrupt the cell function. The ascorbate-glutathione cycle scavenges hydrogen peroxide. In this cycle, ascorbate and glutathione are not consumed. They transfer reducing power from NADPH and reduce hydrogen peroxide to H2O. Hydrogen peroxide is reduced to H2O by ascorbate peroxidase using ascorbate, which generates monodehydroascorbate. Monodehydroascorbate is a radical. It can be reduced to ascorbate by monodehydroascorbate reductase. If not reduced rapidly, monodehydroascorbate is disproportionated into ascorbate and dehydroascorbate. Dehydroascorbate is reduced to ascorbate by dehydroascorbate reductase using reduced glutathione as the reducing agent. Oxidized glutathione is in-turn reduced by glutathione reductase using NADPH. The ascorbate-glutathione cycle presents in at least four different subcellular locations including the cytosol, chloroplast, mitochondrion and peroxisome. Studies of the Arabidopsis enzymes of the pathway show that the same set of enzymes, including ascorbate peroxidase, monodehydroascorbate reductase and glutathione reductase, are dual targeted to chloroplast and mitochondrion[PMID 12954611].

Steps:
1. glutathione disulfide + NADPH + H+ => 2 glutathione + NADP+ (EC 1.8.1.7; GLUTATHIONE-REDUCT-NADPH-RXN)
   enzyme: glutathione-disulfide reductase, encoded by SGN-U594754, SGN-U562842, SGN-U592045, SGN-U577749, SGN-U578855
   follows step 2
2. dehydroascorbate + 2 glutathione => L-ascorbate + glutathione disulfide (EC 1.8.5.1; 1.8.5.1-RXN)
   enzyme: glutathione dehydrogenase (ascorbate), encoded by SGN-U579353, SGN-U577467, SGN-U595524, SGN-U583361
3. 4 L-ascorbate + dioxygen + 4 H+ => 4 monodehydroascorbate radical + 2 H2O (EC 1.10.3.3; RXN-3541)
   enzyme: oxidoreductase, encoded by SGN-U581990, SGN-U581989, SGN-U595446
   enzyme: L-ascorbate oxidase, encoded by SGN-U581988
   follows step 4
4. H+ + 2 monodehydroascorbate radical + NADPH => 2 L-ascorbate + NADP+ + 2 H+ (EC 1.6.5; RXN-3522)
   enzyme: Bifunctional monodehydroascorbate reductase and carbonic anhydrase nectarin-3, encoded by SGN-U572078, SGN-U563866
   enzyme: Monodehydroascorbate reductase, encoded by SGN-U573751
   enzyme: Probable monodehydroascorbate reductase, cytoplasmic isoform 2, encoded by SGN-U584073
   enzyme: Monodehydroascorbate reductase, chloroplastic, encoded by SGN-U583672
   follows step 5
5. 2 L-ascorbate + hydrogen peroxide + 2 H+ => 2 monodehydroascorbate radical + 2 H2O (EC 1.11.1.11; RXN-3521)
   enzyme: L-ascorbate peroxidase, encoded by SGN-U581654, SGN-U579887, SGN-U577594, SGN-U593676, SGN-U593572, SGN-U580784, SGN-U584393, SGN-U597038, SGN-U593628, SGN-U586563, SGN-U574727, SGN-U593657, SGN-U579973, SGN-U574728, SGN-U578449, SGN-U584821, SGN-U588291, SGN-U579677
   enzyme: chorismate mutase||L-ascorbate peroxidase||L-ascorbate peroxidase, encoded by SGN-U575627
   enzyme: Putative L-ascorbate peroxidase, chloroplastic, encoded by SGN-U577581
   follows step 2

Genes (38): SGN-U594754, SGN-U562842, SGN-U592045, SGN-U577749, SGN-U578855, SGN-U579353, SGN-U577467, SGN-U595524, SGN-U583361, SGN-U581990, SGN-U581989, SGN-U595446, SGN-U581988, SGN-U572078, SGN-U573751, SGN-U584073, SGN-U563866, SGN-U583672, SGN-U581654, SGN-U579887, SGN-U577594, SGN-U593676, SGN-U593572, SGN-U580784, SGN-U584393, SGN-U597038, SGN-U593628, SGN-U586563, SGN-U574727, SGN-U593657, SGN-U579973, SGN-U574728, SGN-U575627, SGN-U578449, SGN-U584821, SGN-U588291, SGN-U579677, SGN-U577581
